Protein sumoylation in Salix brachista

Class: Protein modification. Proteins placed by automatic annotation (unreviewed entries).

Other members. Genes: DKX38_017926 (A0A5N5KWR7), DKX38_014444 (A0A5N5LFQ6), DKX38_012277 (A0A5N5LMZ1), DKX38_006309 (A0A5N5N252)
